Oxidative phosphorylation - Cyprinodon variegatus (sheepshead minnow)
KEGG pathway cvg00190
Organism: Cyprinodon variegatus (sheepshead minnow) (Eukaryotes > Animals > Fishes > other Teleostei)
The steps and any description are KEGG's general ones. This genome's genes are matched to them by orthology.
Class: Metabolism > Energy metabolism

## Reactions
* Succinate + Quinone => Fumarate + Hydroquinone. Quinone + Succinate <=> Hydroquinone + Fumarate (R02164, EC 1.3.5.1). Catalysed by succinate dehydrogenase (ubiquinone) flavoprotein subunit: sdha (107100341); succinate dehydrogenase (ubiquinone) iron-sulfur subunit: sdhb (107085616), 107092894; succinate dehydrogenase (ubiquinone) cytochrome b560 subunit: sdhc (107092318); succinate dehydrogenase (ubiquinone) membrane anchor subunit: sdhd (107103274).
* Ubiquinone + NADH + H+ => Ubiquinol + NAD+. Ubiquinone + NADH + H+ + 4 H+ <=> Ubiquinol + NAD+ + 4 H+ (R11945, EC 7.1.1.2). Catalysed by NADH-ubiquinone oxidoreductase chain 1: ND1 (26048372); NADH-ubiquinone oxidoreductase chain 2: ND2 (26048375); NADH-ubiquinone oxidoreductase chain 3: ND3 (26048384); NADH-ubiquinone oxidoreductase chain 4: ND4 (26048363); NADH-ubiquinone oxidoreductase chain 4L: ND4L (26048385); NADH-ubiquinone oxidoreductase chain 5: ND5 (26048388); NADH-ubiquinone oxidoreductase chain 6: ND6 (26048365); NADH dehydrogenase (ubiquinone) Fe-S protein 1: ndufs1 (107082053), 107092218; NADH dehydrogenase (ubiquinone) Fe-S protein 2: ndufs2 (107099651); NADH dehydrogenase (ubiquinone) Fe-S protein 3: ndufs3 (107091094); NADH dehydrogenase (ubiquinone) Fe-S protein 7: ndufs7 (107096972); NADH dehydrogenase (ubiquinone) Fe-S protein 8: ndufs8b (107085680); NADH dehydrogenase (ubiquinone) flavoprotein 1: 107088823, ndufv1 (107101109); NADH dehydrogenase (ubiquinone) flavoprotein 2: ndufv2 (107089441).
* Ubiquinone + Succinate <=> Ubiquinol + Fumarate (R13223, EC 1.3.5.1). Catalysed by succinate dehydrogenase (ubiquinone) flavoprotein subunit: sdha; succinate dehydrogenase (ubiquinone) iron-sulfur subunit: sdhb, 107092894.

## Other genes on the map
* 107082449: cytochrome b-c1 complex subunit Rieske, mitochondrial [K00411; EC 7.1.1.8]
* uqcrfs1 (107103748): cytochrome b-c1 complex subunit Rieske, mitochondrial-like [K00411; EC 7.1.1.8]
* CYTB (26048389): ubiquinol-cytochrome c reductase cytochrome b subunit [K00412]
* cyc1 (107097993): ubiquinol-cytochrome c reductase cytochrome c1 subunit [K00413]
* 107093912: ubiquinol-cytochrome c reductase core subunit 1 [K00414]
* uqcrh (107081966): ubiquinol-cytochrome c reductase subunit 6 [K00416]
* uqcrb (107092461): ubiquinol-cytochrome c reductase subunit 7 [K00417]
* uqcrq (107101648): ubiquinol-cytochrome c reductase subunit 8 [K00418]
* uqcr10 (107091257): ubiquinol-cytochrome c reductase subunit 9 [K00419]
* ppa1b (107090739): inorganic pyrophosphatase-like [K01507; EC 3.6.1.1]
* ppa2 (107095861): inorganic pyrophosphatase 2, mitochondrial [K01507; EC 3.6.1.1]
* ppa1a (107100841): inorganic pyrophosphatase-like [K01507; EC 3.6.1.1]
* ATP8 (26048383): F-type H+-transporting ATPase subunit 8 [K02125]
* ATP6 (26048359): F-type H+-transporting ATPase subunit a [K02126]
* atp5pb (107088853): F-type H+-transporting ATPase subunit b [K02127]
* atp5mc3a (107085749): F-type H+-transporting ATPase subunit c [K02128]
* 107091252: F-type H+-transporting ATPase subunit c [K02128]
* atp5me (107089799): F-type H+-transporting ATPase subunit e [K02129]
* atp5mf (107104197): F-type H+-transporting ATPase subunit f [K02130]
* atp5pf (107094732): F-type H+-transporting ATPase subunit 6 [K02131]
* atp5f1b (107087308): ATP synthase subunit beta, mitochondrial [K02133; EC 7.1.2.2]
* atp5f1d (107095466): F-type H+-transporting ATPase subunit delta [K02134]
* atp5f1e (107086657): F-type H+-transporting ATPase subunit epsilon [K02135]
* atp5f1c (107089637): F-type H+-transporting ATPase subunit gamma [K02136]
* atp5po (107101605): F-type H+-transporting ATPase subunit O [K02137]
* atp5pd (107083419): F-type H+-transporting ATPase subunit d [K02138]
* 107081680: ATP synthase subunit g, mitochondrial-like [K02140]
* atp6v1h (107098297): V-type proton ATPase subunit H isoform X1 [K02144]
* atp6v1ab (107097936): V-type proton ATPase catalytic subunit A [K02145; EC 7.1.2.2]
* 107104603: V-type proton ATPase catalytic subunit A [K02145; EC 7.1.2.2]
* atp6v0d1 (107083839): V-type proton ATPase subunit d 1 [K02146]
* atp6v1b2a (107095095): V-type proton ATPase subunit B, brain isoform [K02147]
* atp6v1c1a (107090119): V-type proton ATPase subunit C 1 [K02148]
* atp6v1c2 (107091111): V-type proton ATPase subunit C 2 [K02148]
* 107092448: V-type proton ATPase subunit C 1-A-like [K02148]
* atp6v1d (107081136): V-type proton ATPase subunit D [K02149]
* atp6v1e1b (107085735): V-type proton ATPase subunit E 1-like [K02150]
* atp6v1e1a (107097962): V-type proton ATPase subunit E 1 isoform X1 [K02150]
* atp6v1f (107101450): V-type proton ATPase subunit F [K02151]
* atp6v1g1 (107098042): V-type proton ATPase subunit G 1-like [K02152]
* atp6v0e1 (107086136): V-type proton ATPase subunit e 1 [K02153]
* 107087643: V-type proton ATPase 116 kDa subunit a isoform 1-like isoform X1 [K02154]
* tcirg1b (107088230): V-type proton ATPase 116 kDa subunit a isoform 3-like isoform X1 [K02154]
* 107091251: V-type proton ATPase 116 kDa subunit a isoform 2-like [K02154]
* atp6v0a1a (107091801): V-type proton ATPase 116 kDa subunit a isoform 1 isoform X1 [K02154]
* atp6v0a2a (107092696): V-type proton ATPase 116 kDa subunit a isoform 2-like [K02154]
* atp6v0cb (107085016): V-type proton ATPase 16 kDa proteolipid subunit [K02155]
* atp6v0ca (107101194): V-type proton ATPase 16 kDa proteolipid subunit [K02155]
* COX1 (26048380): cytochrome c oxidase subunit I [K02256; EC 7.1.1.9]
* cox10 (107082322): protoheme IX farnesyltransferase, mitochondrial [K02257; EC 2.5.1.141]
* cox11 (107082908): cytochrome c oxidase assembly protein subunit 11 [K02258]
* cox15 (107086584): cytochrome c oxidase assembly protein COX15 homolog [K02259; EC 1.17.99.9]
* 107087345: cytochrome c oxidase assembly protein subunit 17 [K02260]
* COX2 (26048382): cytochrome c oxidase subunit 2 [K02261]
* COX3 (26048360): cytochrome c oxidase subunit 3 [K02262]
* 107088355: cytochrome c oxidase subunit 5B, mitochondrial-like [K02265]
* 107103128: cytochrome c oxidase subunit 5B, mitochondrial-like [K02265]
* 107100236: cytochrome c oxidase subunit 6c [K02268]
* cox7a1 (107097860): cytochrome c oxidase subunit 7A2, mitochondrial-like [K02270]
* 107098397: cytochrome c oxidase subunit 7b [K02271]
* 107084541: cytochrome c oxidase subunit 7c [K02272]
* 107081684: cytochrome c oxidase subunit 8 [K02273]
* atp6v0b (107081727): V-type proton ATPase 21 kDa proteolipid subunit [K03661]
* atp6ap1a (107096767): V-type proton ATPase subunit S1 [K03662]
* ndufs4 (107089662): NADH dehydrogenase (ubiquinone) Fe-S protein 4 [K03937]
* ndufs5 (107090173): NADH dehydrogenase (ubiquinone) Fe-S protein 5 [K03938]
* ndufs6 (107093696): NADH dehydrogenase (ubiquinone) Fe-S protein 6 [K03939]
* ndufv3 (107100087): NADH dehydrogenase (ubiquinone) flavoprotein 3 [K03944]
* ndufa1 (107093301): NADH dehydrogenase (ubiquinone) 1 alpha subcomplex subunit 1 [K03945]
* ndufa2 (107103402): NADH dehydrogenase (ubiquinone) 1 alpha subcomplex subunit 2 [K03946]
* ndufa3 (107088787): NADH dehydrogenase (ubiquinone) 1 alpha subcomplex subunit 3 [K03947]
* 107103140: NADH dehydrogenase [ubiquinone] 1 alpha subcomplex subunit 4-like 2 [K03948]
* ndufa5 (107104141): NADH dehydrogenase (ubiquinone) 1 alpha subcomplex subunit 5 [K03949]
* ndufa6 (107088381): NADH dehydrogenase (ubiquinone) 1 alpha subcomplex subunit 6 [K03950]
* ndufa7 (107103344): NADH dehydrogenase (ubiquinone) 1 alpha subcomplex subunit 7 [K03951]
* ndufa8 (107088688): NADH dehydrogenase (ubiquinone) 1 alpha subcomplex subunit 8 [K03952]
* ndufa9a (107097953): NADH dehydrogenase (ubiquinone) 1 alpha subcomplex subunit 9 [K03953]
* ndufa10 (107097608): NADH dehydrogenase (ubiquinone) 1 alpha subcomplex subunit 10 [K03954]
* ndufab1b (107093518): NADH dehydrogenase (ubiquinone) 1 alpha/beta subcomplex 1, acyl-carrier protein [K03955]
* ndufa11 (107099979): NADH dehydrogenase (ubiquinone) 1 alpha subcomplex subunit 11 [K03956]
* ndufb1 (107080818): NADH dehydrogenase (ubiquinone) 1 beta subcomplex subunit 1 [K03957]
* ndufb2 (107095908): NADH dehydrogenase (ubiquinone) 1 beta subcomplex subunit 2 [K03958]
* ndufb3 (107086820): NADH dehydrogenase (ubiquinone) 1 beta subcomplex subunit 3 [K03959]
* ndufb4 (107092263): NADH dehydrogenase (ubiquinone) 1 beta subcomplex subunit 4 [K03960]
* ndufb5 (107103168): NADH dehydrogenase (ubiquinone) 1 beta subcomplex subunit 5 [K03961]
* ndufb6 (107091126): NADH dehydrogenase (ubiquinone) 1 beta subcomplex subunit 6 [K03962]
* ndufb7 (107094439): NADH dehydrogenase (ubiquinone) 1 beta subcomplex subunit 7 [K03963]
* ndufb8 (107100896): NADH dehydrogenase (ubiquinone) 1 beta subcomplex subunit 8 [K03964]
* ndufb9 (107084939): NADH dehydrogenase (ubiquinone) 1 beta subcomplex subunit 9 [K03965]
* ndufb10 (107092820): NADH dehydrogenase (ubiquinone) 1 beta subcomplex subunit 10 [K03966]
* ndufc1 (107097350): NADH dehydrogenase (ubiquinone) 1 subunit C1 [K03967]
* ndufc2 (107095353): NADH dehydrogenase (ubiquinone) 1 subunit C2 [K03968]
* 107084350: cytochrome c iso-1/iso-2 [K08738]
* ndufb11 (107101271): NADH dehydrogenase (ubiquinone) 1 beta subcomplex subunit 11 [K11351]
* ndufa12 (107085549): NADH dehydrogenase (ubiquinone) 1 alpha subcomplex subunit 12 [K11352]
* ndufa13 (107092308): NADH dehydrogenase (ubiquinone) 1 alpha subcomplex subunit 13 [K11353]
* lhpp (107090228): phospholysine phosphohistidine inorganic pyrophosphate phosphatase isoform X1 [K11725; EC 3.6.1.1, 3.1.3.-]

## Modules complete in this genome
* NADH:ubiquinone oxidoreductase, mitochondria (M00142)
* NADH dehydrogenase (ubiquinone) Fe-S protein/flavoprotein complex, mitochondria (M00143)
* NADH dehydrogenase (ubiquinone) 1 alpha subcomplex (M00146)
* NADH dehydrogenase (ubiquinone) 1 beta subcomplex (M00147)
* Succinate dehydrogenase (ubiquinone) (M00148)
* Cytochrome bc1 complex respiratory unit (M00151)
* F-type ATPase, eukaryotes (M00158)
* V-type ATPase, eukaryotes (M00160)
